EMBL GEMs Lihuaxuella thermophila DSM 46701: Inorganic Ion Transport and Metabolism
Organism: Lihuaxuella thermophila DSM 46701
24 reactions and 9 genes.
The model file names no subsystems; reactions are grouped by the subsystem or pathway that their identifiers have in BiGG, VMH, KEGG or MetaCyc, so a group may be only a fragment of its pathway.

reaction | equation | compartment | EC | gene rule | PMID
Cadmium (+2) transport in via permease (no H+) | Cadmium [periplasm] => Cadmium [cytosol] | several | - | WP_089964958.1 | -
Chloride transport out via proton antiport (2:1) (periplasm) | H+ [cytosol] + 2 Chloride [periplasm] => 2 Chloride [cytosol] + H+ [periplasm] | several | - | - | -
Cuprous Oxidase (Cu+1) | 4 Cu+ + 4 H+ + O2 => 4 Cu2+ + 2 H2O | periplasm | 1.16.3 | WP_089972524.1 | -
Copper transport in via permease (no H+) | Cu2+ [periplasm] => Cu2+ [cytosol] | several | - | WP_089964958.1 | -
FMNH2-dependent monooxygenase | Reduced FMN + Isethionic acid + O2 => FMN + Glycolaldehyde + H+ + H2O + Sulfite | cytosol | 1.14.14.5 | WP_089972943.1 | -
FMNH2-dependent monooxygenase (methanesulfonate) | Reduced FMN + Methanesulfonate + O2 => Formaldehyde + FMN + H+ + H2O + Sulfite | cytosol | 1.14.14.5 | WP_089972943.1 | -
FMNH2-dependent monooxygenase (ethanesulfonate) | Ethanesulfonate + Reduced FMN + O2 => Acetaldehyde + FMN + H+ + H2O + Sulfite | cytosol | - | WP_089972943.1 | -
FMNH2-dependent monooxygenase (butanesulfonate) | Butanesulfonate + Reduced FMN + O2 => Butanal + FMN + H+ + H2O + Sulfite | cytosol | 1.14.14.5 | WP_089972943.1 | -
FMNH2-dependent monooxygenase (sulfoacetate) | Reduced FMN + O2 + Sulfoacetate => FMN + Glyoxylate + H+ + H2O + Sulfite | cytosol | - | WP_089972943.1 | -
Iron (II) transport via ABC system (periplasm) | ATP [cytosol] + H2O [cytosol] + Fe2+ [periplasm] => ADP [cytosol] + Fe2+ [cytosol] + H+ [cytosol] + Phosphate [cytosol] | several | - | WP_089967655.1 or WP_089969916.1 | -
Iron (+2) transport in via permease (no H+) | Fe2+ [periplasm] => Fe2+ [cytosol] | several | - | WP_089964958.1 | -
Fe-enterobactin transport via ABC system (periplasm) | ATP [cytosol] + H2O [cytosol] + Fe-enterobactin [periplasm] => ADP [cytosol] + Fe-enterobactin [cytosol] + H+ [cytosol] + Phosphate [cytosol] | several | 3.6.3.34 | - | -
Fe-enterobactin reduction (Fe(III)-unloading) | FADH2 + 2 Fe-enterobactin => 2 Enterochelin + FAD + 2 Fe2+ + 2 H+ | cytosol | - | - | -
Enterochelin transport (secretion periplasm) | Enterochelin [periplasm] + H+ [periplasm] => H+ [cytosol] + Enterochelin [extracellular space] | several | - | - | -
Ferroxidase | 4 Fe2+ + 4 H+ + O2 => 4 Fe3+ + 2 H2O | periplasm | 1.16.3.1 | WP_089972524.1 | -
Magnesium (Mg+2) ABC transporter (ubtake, periplasm) | ATP [cytosol] + H2O [cytosol] + Magnesium [periplasm] => ADP [cytosol] + H+ [cytosol] + Magnesium [cytosol] + Phosphate [cytosol] | several | 3.6.3.2 | WP_089966085.1 or WP_089971357.1 | -
Manganese transport in via permease (no H+) | Mn2+ [periplasm] => Mn2+ [cytosol] | several | - | WP_089964958.1 | -
Ammonia reversible transport (periplasm) | Ammonium [periplasm] <=> Ammonium [cytosol] | several | - | none (spontaneous) | -
O2 transport via diffusion (periplasm) | O2 [periplasm] <=> O2 [cytosol] | several | - | none (spontaneous) | -
Phosphate reversible transport via symport (periplasm) | H+ [periplasm] + Phosphate [periplasm] <=> H+ [cytosol] + Phosphate [cytosol] | several | - | WP_089964338.1 | -
Sulfate transport in via proton symport (periplasm to cytoplasm) | H+ [periplasm] + Sulfate [periplasm] => H+ [cytosol] + Sulfate [cytosol] | several | - | - | -
Zinc transport in via permease (no H+) | Zinc [periplasm] => Zinc [cytosol] | several | - | WP_089964958.1 | -
Cobalt (Co+2) ABC transporter (periplasm) | ATP [cytosol] + Co2+ [cytosol] + H2O [cytosol] => ADP [cytosol] + H+ [cytosol] + Phosphate [cytosol] + Co2+ [periplasm] | several | - | WP_089970879.1 | -
Cobalt transport in via permease (no H+) | Co2+ [periplasm] => Co2+ [cytosol] | several | - | WP_089964958.1 | -

Genes: WP_089964958.1, WP_089970879.1, WP_089972524.1, WP_089972943.1, WP_089967655.1, WP_089969916.1, WP_089966085.1, WP_089971357.1, WP_089964338.1